Mannose Metabolism (SMP0407911)

Organism: Methylibium sp. Pch-M
Category: Metabolite Pathway / Metabolic
Propagated by homology from SMP0000842

Summary
Escherichia coli can utilize D-mannose for its sole carbon and energy source. Alpha-D-mannose is introduced into the cytoplasm through a mannose PTS permease. A phosphotransferase system (PTS) takes up mannose producing D-mannose-6-phosphate which is then converted to D-fructose-6-phosphate via an isomerase. D-fructose-6-phosphate is an intermediate of glycolysis and can enter the pathways of metabolism. The first two enzymes in the pathway catalyze isomerizations that interconvert phosphorylated aldohexoses (β-D-glucose-6-phosphate, D-mannose-6-phosphate) and phosphorylated ketohexoses (D-fructose-6-phosphate). The reaction catalyzed by mannose-6-phosphate isomerase that produces D-mannose-6-phosphate is the first committed step in the biosynthesis of the activated mannose donor GDP-α-D-mannose. D-mannose-6-phosphate is then converted to GDP-D-mannose by the interaction of phosphomannomutase and mannose-1-phosphate guanylyltransferase. GDP-D-mannose produces GDP-L-fucose beginning with the dehydration to GDP-4-dehydro-6-deoxy-D-mannose. GDP-fucose is synthesized by a two step epimerase and reductase of GDP-4-dehydro-6-deoxy-D-mannose. L-fucose then enters the colanic acid building blocks biosynthesis pathway.

Reactions among these elements
1. GDP-L-fucose + NADP <=> GDP-4-Dehydro-6-deoxy-D-mannose + NADPH; catalysed by GDP-L-fucose synthase
2. D-Mannose 1-phosphate + Guanosine triphosphate + Hydrogen Ion => Pyrophosphate + Guanosine diphosphate mannose; catalysed by mannose-1-phosphate guanylyltransferase

Proteins
Phosphomannomutase/phosphoglucomutase; Mannose-1-phosphate guanylyltransferase; GDP-L-fucose synthase; dTDP-glucose 4,6-dehydratase; Phosphocarrier protein HPr; Transcriptional regulator; Transporter; Pyruvate dehydrogenase

Genes in the diagram
C1M51_13900, C1M51_16995, C1M51_12275, fcl, rfbB, C1M51_10815, mlaE, C1M51_14895, C1M51_10810

Compounds and other labels in the diagram
D-Mannose 1-phosphate; GDP-4-Dehydro-6-deoxy-D-mannose; GDP-L-fucose; Guanosine diphosphate mannose; Guanosine triphosphate; Hydrogen Ion; NADP; NADPH; Protein; Pyrophosphate; transcriptional regulator; Water; α-D-mannose; α-D-Mannose 6-phosphate; β-D-fructofuranose 6-phosphate